MapMan bin: Chromatin organisation > post-translational histone modification > histone lysine methylation > COMPASS histone trimethylation complex > component WDR5
Species: Marchantia polymorpha
Database: MapMan bin assignment (PLAZA 5.0)
Identifier: 12.3.3.1.3
Parent bin: Chromatin organisation > post-translational histone modification > histone lysine methylation > COMPASS histone trimethylation complex

Genes assigned to this bin (2):
- Mapoly0008s0083
- Mapoly0035s0097
